Solute transport > carrier-mediated transport > APC superfamily > AAAP family > solute transporter (AAAP)
Solanum lycopersicum, MapMan bin assignment (MapMan store resource 539)

Identifier: 24.2.3.4.7
Parent bin: Solute transport > carrier-mediated transport > APC superfamily > AAAP family

Genes assigned to this bin (18):
LOC101247382 LOC101266946 LOC101255449 LOC101267002 Solyc06g061260 Solyc03g013440 Solyc06g061270 Solyc05g054025 LOC101262784 Solyc03g063030 LOC101250885 LOC101267241 Solyc05g052300 Solyc09g098380 LOC101253654 LOC101261601 LOC101245417 Solyc05g053970
